D-ribose degradation in Brevibacillus antibioticus

Class: Carbohydrate metabolism. Proteins placed by automatic annotation (unreviewed entries).

Sub-pathway: D-ribose 5-phosphate from beta-D-ribopyranose
Step 2 of 2: ribokinase (EC 2.7.1.15). Genes: rbsK (E8L90_01045, A0A4U2Y1C6)
  D-ribose + ATP = D-ribose 5-phosphate + ADP + H(+) [RHEA:13697]
